cellulose biosynthesis

Organism: Prunus avium
Source: SweetcherryCyc enzyme list, placed on PMN pathways by enzyme name (computationally predicted pathway/genome database)

Identifier: PWY-1001
Pathway class: Primary Cell Wall; Polysaccharide Biosynthesis; Secondary Cell Wall
Evidence in the reference record: experimental

Summary (from the reference record of this pathway):
Cellulose is present universally in the cell walls of plants. It accounts for about 20% (by weight) of the primary cell walls and about 50% of the secondary cell walls. The primary structure of cellulose is a linear array of D-glucose joined by beta (1,4) glycosyl linkage. The biosynthesis of cellulose is catalyzed by the cellulose synthase enzyme complex which is visualized as rosettes located in the plasma membrane. It is proposed that each rosette is composed of six subunits, and each rosette subunit in turn is composed of 6 cellulose synthases. Each individual cellulose synthase catalyzes the formation of one glucan chain which then associates with neighbor chains of the same rosette to form cellulose microfibrils [PMID 12514238]. In Arabidopsis, at least six cellulose synthase genes were shown to be required in cellulose synthesis. CesA1, CesA3, and CesA6 are involved in cellulose biosynthesis in the primary walls. CesA4, CesA7, and CesA8 are involved in cellulose synthesis in the secondary walls. Mutant and mutant complementation analysis indicate that these isoforms of cellulose synthase are not functionally redundant. UDP-glucose channeled from sucrose degradation is the substrate for cellulose synthesis. It was hypothesized that cellulose synthesis needs a primer. Recent work in cotton has shown that sitosterol-beta-glucose can serve as a primer. UDP-glucose can be used to form sterol cellodextrins from sitosterol-beta-glucose, presumably catalyzed by a cellulose synthase [PMID 11778054]. In addition to cellulose synthase, endo-1,4-beta-glucanase is also required in cellulose biosynthesis. It is possibly involved in trimming off defective glucans from the growing microfibrils, or cleaving off the sitosterol-beta-glucose primer from the growing glucan chains [PMID 11351091].

Reactions in order:
1. UDP-α-D-glucose + cellulose => cellulose + UDP (EC 2.4.1.12; CELLULOSE-SYNTHASE-UDP-FORMING-RXN)
   enzyme: cellulose synthase, encoded by PAV_SC0000719.1_G310.1.MK, PAV_SC0000719.1_G320.1.MK, PAV_SC0000719.1_G350.1.MK, PAV_SC0000719.1_G360.1.MK, PAV_SC0000882.1_G140.1.MK, PAV_SC0000103.1_G1390.1.MK, PAV_SC0000124.1_G110.1.MK, PAV_SC0001077.1_G330.1.MK, PAV_SC0001077.1_G350.1.MK, PAV_SC0001077.1_G360.1.MK, PAV_SC0000206.1_G570.1.MK, PAV_SC0000206.1_G580.1.MK, PAV_SC0001476.1_G130.1.MK, PAV_SC0002004.1_G150.1.MK, PAV_SC0002181.1_G330.1.MK, PAV_SC0002250.1_G120.1.MK, PAV_SC0000506.1_G450.1.MK, PAV_SC0000524.1_G230.1.MK, PAV_SC0000557.1_G730.1.MK, PAV_SC0000027.1_G120.1.MK, PAV_SC0000027.1_G130.1.MK, PAV_SC0000027.1_G160.1.BR, PAV_SC0004175.1_G020.1.MK

Genes (23): PAV_SC0000719.1_G310.1.MK, PAV_SC0000719.1_G320.1.MK, PAV_SC0000719.1_G350.1.MK, PAV_SC0000719.1_G360.1.MK, PAV_SC0000882.1_G140.1.MK, PAV_SC0000103.1_G1390.1.MK, PAV_SC0000124.1_G110.1.MK, PAV_SC0001077.1_G330.1.MK, PAV_SC0001077.1_G350.1.MK, PAV_SC0001077.1_G360.1.MK, PAV_SC0000206.1_G570.1.MK, PAV_SC0000206.1_G580.1.MK, PAV_SC0001476.1_G130.1.MK, PAV_SC0002004.1_G150.1.MK, PAV_SC0002181.1_G330.1.MK, PAV_SC0002250.1_G120.1.MK, PAV_SC0000506.1_G450.1.MK, PAV_SC0000524.1_G230.1.MK, IRX3, PAV_SC0000027.1_G120.1.MK, PAV_SC0000027.1_G130.1.MK, PAV_SC0000027.1_G160.1.BR, PAV_SC0004175.1_G020.1.MK
